Multi-process regulation > TOR (Target Of Rapamycin) signalling
Brachypodium distachyon, MapMan bin assignment (PLAZA 5.0)

Identifier: 27.10
Parent bin: Multi-process regulation
Child terms with annotated genes: Multi-process regulation > TOR (Target Of Rapamycin) signalling > TORC complex (3); Multi-process regulation > TOR (Target Of Rapamycin) signalling > TOR kinase substrates (5); Multi-process regulation > TOR (Target Of Rapamycin) signalling > protein kinase (YAK1) (2)

Multi-process regulation > TOR (Target Of Rapamycin) signalling > TORC complex (3):
- LOC100844309 (regulatory-associated protein of TOR 2)
- LOC100835842 (serine/threonine-protein kinase TOR)
- LOC100830609 (protein LST8 homolog)

Multi-process regulation > TOR (Target Of Rapamycin) signalling > TOR kinase substrates (5):
LOC100824453, LOC100827308, LOC100828359, LOC100841099, LOC100842871

Multi-process regulation > TOR (Target Of Rapamycin) signalling > protein kinase (YAK1) (2):
LOC100824458, LOC100844178
